# 30068.t000034 targets

Organism: Ricinus communis
Source: PlantRegMap
Method: promoter scan with the factor's binding motif, no further support

Genes with the motif in their promoter (241):
27455.t000002, 27530.t000006, 27538.t000011, 27538.t000015, 27647.t000004, 27758.t000002, 27777.t000002, 27777.t000004, 27810.t000006, 27828.t000004, 27847.t000001, 27887.t000002, 27887.t000003, 27894.t000028, 27915.t000001, 27942.t000004, 27960.t000002, 28081.t000002, 28093.t000009, 28113.t000001, 28153.t000004, 28192.t000003, 28192.t000004, 28226.t000009, 28226.t000023,
28320.t000065, 28320.t000066, 28327.t000009, 28327.t000021, 28333.t000021, 28452.t000002, 28455.t000019, 28609.t000004, 28649.t000005, 28694.t000006, 28694.t000030, 29232.t000002, 29250.t000009, 29333.t000029, 29354.t000001, 29382.t000003, 29411.t000003, 29428.t000011, 29585.t000009, 29588.t000037, 29598.t000030, 29613.t000013, 29628.t000017, 29631.t000026, 29634.t000030,
29637.t000016, 29637.t000017, 29637.t000039, 29643.t000018, 29644.t000010, 29646.t000050, 29648.t000006, 29670.t000004, 29671.t000008, 29682.t000032, 29683.t000002, 29706.t000053, 29709.t000056, 29720.t000003, 29726.t000071, 29726.t000099, 29726.t000156, 29726.t000187, 29729.t000053, 29736.t000040, 29736.t000059, 29736.t000114, 29738.t000039, 29742.t000080, 29743.t000002,
29751.t000051, 29756.t000023, 29770.t000002, 29780.t000028, 29785.t000001, 29785.t000046, 29801.t000035, 29801.t000080, 29804.t000051, 29813.t000072, 29814.t000014, 29835.t000025, 29839.t000005, 29840.t000016, 29841.t000073, 29841.t000106, 29841.t000162, 29842.t000054, 29848.t000066, 29850.t000009, 29851.t000014, 29851.t000114, 29851.t000115, 29852.t000013, 29852.t000036,
29863.t000007, 29868.t000001, 29869.t000014, 29877.t000004, 29878.t000006, 29888.t000017, 29889.t000066, 29889.t000187, 29900.t000004, 29900.t000043, 29900.t000090, 29904.t000003, 29904.t000129, 29905.t000016, 29908.t000049, 29908.t000235, 29912.t000200, 29917.t000026, 29917.t000077, 29923.t000021, 29929.t000008, 29929.t000048, 29929.t000300, 29933.t000030, 29933.t000031,
29933.t000045, 29933.t000049, 29950.t000010, 29953.t000016, 29970.t000018, 29970.t000020, 29970.t000026, 29986.t000039, 29986.t000051, 29992.t000009, 30015.t000011, 30024.t000005, 30027.t000046, 30042.t000019, 30048.t000002, 30055.t000070, 30055.t000071, 30055.t000100, 30056.t000005, 30065.t000018, 30068.t000007, 30068.t000115, 30071.t000011, 30073.t000061, 30073.t000110,
30075.t000052, 30076.t000061, 30076.t000088, 30078.t000088, 30078.t000101, 30089.t000035, 30099.t000094, 30099.t000095, 30106.t000030, 30114.t000013, 30128.t000085, 30128.t000444, 30128.t000482, 30128.t000483, 30131.t000099, 30131.t000172, 30131.t000262, 30136.t000002, 30136.t000048, 30138.t000017, 30138.t000080, 30138.t000081, 30138.t000223, 30147.t000032, 30147.t000354,
30147.t000426, 30147.t000665, 30147.t000678, 30147.t000796, 30148.t000065, 30152.t000006, 30152.t000039, 30155.t000023, 30169.t000004, 30169.t000028, 30169.t000237, 30169.t000240, 30170.t000140, 30170.t000156, 30170.t000588, 30170.t000667, 30170.t000691, 30170.t000725, 30174.t000042, 30174.t000212, 30174.t000318, 30174.t000455, 30174.t000506, 30179.t000027, 30180.t000005,
30184.t000015, 30186.t000005, 30190.t000124, 30190.t000186, 30190.t000463, 30225.t000012, 31086.t000001, 31102.t000001, 31112.t000001, 31181.t000001, 31181.t000002, 31624.t000001, 32319.t000001, 32445.t000001, 32756.t000002, 32901.t000001, 33092.t000003, 33496.t000001, 33620.t000001, 34613.t000001, 34613.t000002, 34613.t000003, 35249.t000001, 35411.t000002, 35849.t000001,
36690.t000001, 38781.t000001, 39482.t000003, 39614.t000002, 39835.t000002, 39934.t000002, 41201.t000002, 43031.t000001, 46317.t000001, 48288.t000001, 49854.t000001, 53582.t000001, 53927.t000001, 55077.t000001, 58195.t000001, 60299.t000002
